Organism: Durio zibethinus
Source: MapMan bin assignment (PLAZA 5.0)

Genes assigned to this bin (17):
Duzib068G0537, Duzib084G0322, Duzib119G0003, Duzib133G1373, Duzib138G1273, Duzib150G0045, Duzib150G1224, Duzib168G1768, Duzib168G1929, Duzib170G0787, Duzib187G1407, Duzib205G0773, Duzib213G0944, Duzib251G0001, Duzib251G0960, Duzib268G1366, Duzib268G1577

MapMan bin: RNA biosynthesis > transcriptional regulation > C2C2 transcription factor superfamily > transcription factor (YABBY)
Identifier: 15.5.1.4
Parent bin: RNA biosynthesis > transcriptional regulation > C2C2 transcription factor superfamily
